A KEGG organism pathway
Organism: Neisseria sicca (Prokaryotes > Bacteria > Betaproteobacteria > Neisseria)
Derived from the reference map by orthology, which does not show that the pathway is active here.

Reaction sequence 1 (genes listed for only part of it)
Step 1: UDP-N-acetyl-alpha-D-glucosamine => UDP-3-O-(3-hydroxytetradecanoyl)-N-acetylglucosamine. (3R)-3-Hydroxytetradecanoyl-[acyl-carrier protein] + UDP-N-acetyl-alpha-D-glucosamine <=> Acyl-carrier protein + UDP-3-O-(3-hydroxytetradecanoyl)-N-acetylglucosamine (R04567, EC 2.3.1.129). Catalysed by UDP-N-acetylglucosamine acyltransferase: lpxA (J7445_09755).
Step 2: UDP-3-O-(3-hydroxytetradecanoyl)-N-acetylglucosamine => UDP-3-O-(3-hydroxytetradecanoyl)-D-glucosamine. UDP-3-O-(3-hydroxytetradecanoyl)-N-acetylglucosamine + H2O <=> UDP-3-O-(3-hydroxytetradecanoyl)-D-glucosamine + Acetate (R04587, EC 3.5.1.108). Catalysed by UDP-3-O-[3-hydroxymyristoyl] N-acetylglucosamine deacetylase: J7445_10170.
Step 3: UDP-3-O-(3-hydroxytetradecanoyl)-D-glucosamine => UDP-2,3-bis(3-hydroxytetradecanoyl)glucosamine. UDP-3-O-(3-hydroxytetradecanoyl)-D-glucosamine + (3R)-3-Hydroxytetradecanoyl-[acyl-carrier protein] <=> UDP-2,3-bis(3-hydroxytetradecanoyl)glucosamine + Acyl-carrier protein (R04550, EC 2.3.1.191). Catalysed by UDP-3-O-[3-hydroxymyristoyl] glucosamine N-acyltransferase: lpxD (J7445_09765).
Step 4: UDP-2,3-bis(3-hydroxytetradecanoyl)glucosamine => Lipid X. UDP-2,3-bis(3-hydroxytetradecanoyl)glucosamine + H2O <=> UMP + Lipid X (R04549, EC 3.6.1.54). Catalysed by UDP-2,3-diacylglucosamine hydrolase: lpxH (J7445_08190).
Step 5: UDP-2,3-bis(3-hydroxytetradecanoyl)glucosamine + Lipid X => Lipid A disaccharide. UDP-2,3-bis(3-hydroxytetradecanoyl)glucosamine + Lipid X <=> UDP + Lipid A disaccharide (R04606, EC 2.4.1.182). Catalysed by lipid-A-disaccharide synthase: lpxB (J7445_09375).
Step 6: Lipid A disaccharide => 2,3,2'3'-Tetrakis(3-hydroxytetradecanoyl)-D-glucosaminyl-1,6-beta-D-glucosamine 1,4'-bisphosphate. ATP + Lipid A disaccharide <=> ADP + 2,3,2'3'-Tetrakis(3-hydroxytetradecanoyl)-D-glucosaminyl-1,6-beta-D-glucosamine 1,4'-bisphosphate (R04657, EC 2.7.1.130). Catalysed by tetraacyldisaccharide 4'-kinase: J7445_02285.
Step 7: 2,3,2'3'-Tetrakis(3-hydroxytetradecanoyl)-D-glucosaminyl-1,6-beta-D-glucosamine 1,4'-bisphosphate => 3-Deoxy-D-manno-octulosonyl-lipid IV(A). 2,3,2'3'-Tetrakis(3-hydroxytetradecanoyl)-D-glucosaminyl-1,6-beta-D-glucosamine 1,4'-bisphosphate + CMP-3-deoxy-D-manno-octulosonate <=> 3-Deoxy-D-manno-octulosonyl-lipid IV(A) + CMP (R04658, EC 2.4.99.12). Catalysed by 3-deoxy-D-manno-octulosonic-acid transferase: waaA (J7445_00185).
Step 8: 3-Deoxy-D-manno-octulosonyl-lipid IV(A) => KDO2-lipid IVA. 3-Deoxy-D-manno-octulosonyl-lipid IV(A) + CMP-3-deoxy-D-manno-octulosonate <=> KDO2-lipid IVA + CMP (R05074, EC 2.4.99.13). Catalysed by 3-deoxy-D-manno-octulosonic-acid transferase: waaA.
Step 9: KDO2-lipid IVA => Lauroyl-KDO2-lipid IV(A). Dodecanoyl-[acyl-carrier protein] + KDO2-lipid IVA <=> Lauroyl-KDO2-lipid IV(A) + Acyl-carrier protein (R05146, EC 2.3.1.241). Catalysed by Kdo2-lipid IVA lauroyltransferase/acyltransferase: J7445_00550, J7445_11780.
Step 10: Lauroyl-KDO2-lipid IV(A) => KDO2-lipid A. Reaction R05075. No gene is listed for this step.

Further reactions
* Octadecanoyl-[acyl-carrier protein] + H. pylori KDO2-lipid IVA <=> Stearoyl-KDO2-lipid IVA + Acyl-carrier protein (R12193, EC 2.3.1.-). Catalysed by Kdo2-lipid IVA lauroyltransferase/acyltransferase: J7445_00550, J7445_11780.
* 3-Deoxy-D-manno-octulosonyl-lipid IV(A) + CMP-3-deoxy-D-manno-octulosonate <=> Di[3-deoxy-D-manno-octulosonyl]-lipid IV(A) + CMP (R06285, EC 2.4.99.13). Catalysed by 3-deoxy-D-manno-octulosonic-acid transferase: waaA.

Other genes on the map
* waaC (J7445_10150): lipopolysaccharide heptosyltransferase I [K02841; EC 2.4.99.23]
* waaF (J7445_06435): lipopolysaccharide heptosyltransferase II [K02843; EC 2.4.99.24]
* rfaQ (J7445_00565): putative lipopolysaccharide heptosyltransferase III [K02849; EC 2.4.99.25]

Name of this pathway: Lipopolysaccharide biosynthesis - Neisseria sicca
KEGG pathway nsc00540
Class: Metabolism > Glycan biosynthesis and metabolism
